Selenocompound metabolism in unclassified Lachnospiraceae (metagenomic species pangenome msp_1121)
Subsystem of Gut microbiome atlas model msp_1121, a genome-scale metabolic model of unclassified Lachnospiraceae (metagenomic species pangenome msp_1121). It holds 6 reactions.
The model file names no subsystems; reactions are grouped by the subsystem or pathway that their identifiers have in BiGG, VMH, KEGG or MetaCyc, so a group may be only a fragment of its pathway.

1. Selenomethionine methanethiol-lyase (deaminating), EC 4.4.1.11
   H2O + Selenomethionine <-> NH3 + 2-Oxobutyrate + Methaneselenol  (cytosol)

2. ATP:sulfate adenylyltransferase, EC 2.7.7.4
   ATP + Selenate <-> PPi + Adenylylselenate  (cytosol)

3. O-Succinyl-L-homoserine succinate-lyase (adding cysteine), EC 2.5.1.48
   Selenocysteine + O-Succinylhomoserine <-> Succinate + H+ + Selenocystathionine  (cytosol)

4. Selenocystathionine L-homocysteine-lyase (deaminating), EC 4.4.1.8
   H2O + Selenocystathionine -> NH3 + Pyruvate + Selenohomocysteine  (cytosol)

5. O-Phosphorylhomoserine succinate-lyase (adding cysteine), EC 2.5.1.48
   Selenocysteine + O-Phosphorylhomoserine <-> Phosphate + H+ + Selenocystathionine  (cytosol)

6. Hydrogen selenide:NADP+ oxidoreductase, EC 1.8.1.-
   3 NADPH + 3 H+ + Selenite -> 3 H2O + 3 NADP + Selenide  (cytosol)